# Coenzyme metabolism > chlorophyll metabolism > chlorophyll homeostasis

Organism: Brassica napus
Source: MapMan bin assignment (PLAZA 5.0)

Coenzyme metabolism > chlorophyll metabolism > chlorophyll homeostasis > regulatory factor (BCM) (10):
- A01p09890
- A01p32880
- A03p19500
- A03p50800
- A05p10510
- A06p35780
- C01p11590
- C03p22720
- C04p12920
- C07p49190

Identifier: 7.13.3
Parent bin: Coenzyme metabolism > chlorophyll metabolism
Child terms with annotated genes: Coenzyme metabolism > chlorophyll metabolism > chlorophyll homeostasis > regulatory factor (BCM) (10)
